Organism: Rhodoplanes serenus. Proteins placed by automatic annotation (unreviewed entries).

Member: 3-deoxy-8-phosphooctulonate synthase (EC 2.5.1.55). Genes: kdsA (RHODGE_RHODGE_04226, A0A3S4B7K9)
  D-arabinose 5-phosphate + phosphoenolpyruvate + H2O = 3-deoxy-alpha-D-manno-2-octulosonate-8-phosphate + phosphate [RHEA:14053]

Pathway: lipopolysaccharide biosynthesis (bacterial outer membrane biogenesis) in Rhodoplanes serenus.
